Organism: archaeon GW2011 AR10, genome GCA_000830275.1 (Other_Archaea); 8 of 8 orthologous groups of one pathway present.

- NtpA, Archaeal/vacuolar-type H+-ATPase catalytic subunit A/Vma1 (COG1155; EC 7.1.2.2): QT03_C0001G0376 (AJF59877.1, 586 aa)
- NtpB, Archaeal/vacuolar-type H+-ATPase subunit B/Vma2 (COG1156; EC 7.1.2.2): QT03_C0001G0377 (AJF59878.1, 462 aa)
- NtpI, Archaeal/vacuolar-type H+-ATPase subunit I/STV1 (COG1269; EC 7.1.2.2): QT03_C0001G0371 (AJF59872.1, 624 aa)
- NtpE, Archaeal/vacuolar-type H+-ATPase subunit E/Vma4 (COG1390; EC 7.1.2.2): QT03_C0001G0373 (AJF59874.1, 192 aa)
- NtpD, Archaeal/vacuolar-type H+-ATPase subunit D/Vma8 (COG1394; EC 7.1.2.2): QT03_C0001G0378 (AJF59879.1, 211 aa)
- NtpF, Archaeal/vacuolar-type H+-ATPase subunit F/Vma7 (COG1436; EC 7.1.2.2): QT03_C0001G0375 (AJF59876.1, 107 aa)
- NtpC, Archaeal/vacuolar-type H+-ATPase subunit C/Vma6 (COG1527; EC 7.1.2.2): QT03_C0001G0374 (AJF59875.1, 357 aa)
- NtpH, Archaeal/vacuolar-type H+-ATPase subunit H (COG2811; EC 7.1.2.2): QT03_C0001G0370 (AJF59871.1, 106 aa)

Pathway or system: A/V-type ATP synthase.
